3-phosphoinositide degradation in Penicillium digitatum
Subsystem of Pdigitatum (Penicillium-GEMs), a genome-scale metabolic model of Penicillium digitatum. It holds 3 reactions and 3 genes.
The model file names no subsystems; reactions are grouped by the subsystem or pathway that their identifiers have in BiGG, VMH, KEGG or MetaCyc, so a group may be only a fragment of its pathway.

reaction | equation | compartment | EC | gene rule | PMID
no name ENZRXN-17105 | H2O + a 1-phosphatidyl-1D-myo-inositol 3-phosphate → phosphate + an L-1-phosphatidyl-inositol | CCO-CYTOSOL | - | 6039 | -
no name ENZRXNT9-772 | a 1-phosphatidyl-1D-myo-inositol 4,5-bisphosphate + H2O → a 1-phosphatidyl-1D-myo-inositol 4-phosphate + phosphate | CCO-CYTOSOL | - | 477 | -
no name ENZRXN-17113 | H2O + a 1-phosphatidyl-1D-myo-inositol 4-phosphate → phosphate + an L-1-phosphatidyl-inositol | CCO-CYTOSOL | - | 874 | -